Organism: Maribacter spongiicola. Proteins placed by automatic annotation (unreviewed entries).

Sub-pathway: heme O from protoheme
Step 1 of 1: heme o synthase (EC 2.5.1.141). Genes: ctaB (CLV90_0948, A0A4R7KA49)
  heme b + (2E,6E)-farnesyl diphosphate + H2O = Fe(II)-heme o + diphosphate [RHEA:28070]

Pathway: heme O biosynthesis (porphyrin-containing compound metabolism) in Maribacter spongiicola.
